Glycine, serine and threonine metabolism - Methylotenera mobilis
KEGG pathway mmb00260
Organism: Methylotenera mobilis (Prokaryotes > Bacteria > Betaproteobacteria > Methylotenera)
Projected from a reference pathway through KEGG orthologs, so not all of it need apply to this organism.
Class: Metabolism > Amino acid metabolism

Serine is derived from 3-phospho-D-glycerate, an intermediate of glycolysis, and glycine is derived from serine. Threonine is an essential amino acid, which animals cannot synthesize. In bacteria and plants, threonine is derived from aspartate.

Threonine biosynthesis, aspartate => homoserine => threonine (module M00018, complete in this genome)
1) L-Aspartate => 4-Phospho-L-aspartate. ATP + L-Aspartate <=> ADP + 4-Phospho-L-aspartate (R00480, EC 2.7.2.4). Catalysed by aspartate kinase: Mmol_1906.
2) 4-Phospho-L-aspartate => L-Aspartate 4-semialdehyde. L-Aspartate 4-semialdehyde + Orthophosphate + NADP+ <=> 4-Phospho-L-aspartate + NADPH + H+ (R02291, EC 1.2.1.11). Catalysed by aspartate-semialdehyde dehydrogenase: Mmol_0975.
3) L-Aspartate 4-semialdehyde <=> L-Homoserine. L-Homoserine + NAD+ <=> L-Aspartate 4-semialdehyde + NADH + H+ (R01773, EC 1.1.1.3). Catalysed by homoserine dehydrogenase: Mmol_1533. Alternatively: L-Homoserine + NADP+ <=> L-Aspartate 4-semialdehyde + NADPH + H+ (R01775, EC 1.1.1.3). Catalysed by homoserine dehydrogenase: Mmol_1533.
4) L-Homoserine => O-Phospho-L-homoserine. ATP + L-Homoserine <=> ADP + O-Phospho-L-homoserine (R01771, EC 2.7.1.39). Catalysed by homoserine kinase type II: Mmol_0412.
5) O-Phospho-L-homoserine => L-Threonine. O-Phospho-L-homoserine + H2O <=> L-Threonine + Orthophosphate (R01466, EC 4.2.3.1). Catalysed by threonine synthase: Mmol_1532.

Serine biosynthesis, glycerate-3P => serine (module M00020, partly present)
1) 3-Phospho-D-glycerate <=> 3-Phosphonooxypyruvate. Reaction R01513. No gene is listed for this step.
2) 3-Phosphonooxypyruvate <=> O-Phospho-L-serine. O-Phospho-L-serine + 2-Oxoglutarate <=> 3-Phosphonooxypyruvate + L-Glutamate (R04173, EC 2.6.1.52). Catalysed by phosphoserine aminotransferase: Mmol_0990.
3) O-Phospho-L-serine => L-Serine. O-Phospho-L-serine + H2O <=> L-Serine + Orthophosphate (R00582, EC 3.1.3.3). Catalysed by phosphoserine phosphatase: Mmol_0675.

Further reactions
Glycine <=> L-Serine. 5,10-Methylenetetrahydrofolate + Glycine + H2O <=> Tetrahydrofolate + L-Serine (R00945, EC 2.1.2.1). Catalysed by glycine hydroxymethyltransferase: Mmol_1559.
L-Serine => Pyruvate. L-Serine <=> Pyruvate + Ammonia (R00220, EC 4.3.1.19). Catalysed by threonine dehydratase: Mmol_0286.
Dihydrolipoylprotein => Lipoylprotein. Dihydrolipoylprotein + NAD+ <=> Lipoylprotein + NADH + H+ (R03815, EC 1.8.1.4). Catalysed by dihydrolipoyl dehydrogenase: Mmol_0656.
L-Threonine => 2-Oxobutanoate. L-Threonine <=> 2-Oxobutanoate + Ammonia (R00996, EC 4.3.1.19). Catalysed by threonine dehydratase: Mmol_0286.
L-Serine => Phosphatidylserine. CDP-diacylglycerol + L-Serine <=> CMP + Phosphatidylserine (R01800, EC 2.7.8.8). Catalysed by CDP-diacylglycerol---serine O-phosphatidyltransferase: Mmol_1933.
L-Serine => L-Tryptophan. L-Serine + Indoleglycerol phosphate <=> L-Tryptophan + D-Glyceraldehyde 3-phosphate + H2O (R02722, EC 4.2.1.20). Catalysed by tryptophan synthase alpha chain: Mmol_0981; tryptophan synthase beta chain: Mmol_0980.
2-Phospho-D-glycerate <=> 3-Phospho-D-glycerate (R01518, EC 5.4.2.12). Catalysed by 2,3-bisphosphoglycerate-independent phosphoglycerate mutase: Mmol_0564.

Other genes on the map
Mmol_2202: glycine cleavage system H protein [K02437]

Modules complete in this genome
Threonine biosynthesis, aspartate => homoserine => threonine (M00018)
